Propanoate degradation in Martelella radicis

Class: Organic acid metabolism. Proteins placed by automatic annotation (unreviewed entries).

Member: methylisocitrate lyase (EC 4.1.3.30). Genes: GGR30_002791 (A0A7W6KKA3)
  (2S,3R)-3-hydroxybutane-1,2,3-tricarboxylate = pyruvate + succinate [RHEA:16809]
